# Cytoskeleton organisation > microtubular network > microtubule dynamics > cortical microtubule organisation > regulatory protein (CORD)

Organism: Eucalyptus grandis
Source: MapMan bin assignment (PLAZA 5.0)

Genes assigned to this bin (4):
- LOC104433543 (uncharacterized LOC104433543)
- LOC104436628 (uncharacterized LOC104436628)
- LOC104449411 (uncharacterized LOC104449411)
- LOC104456229 (uncharacterized LOC104456229)

Identifier: 20.1.5.4.2
Parent bin: Cytoskeleton organisation > microtubular network > microtubule dynamics > cortical microtubule organisation
